Organism: Actinokineospora auranticolor. Proteins placed by automatic annotation (unreviewed entries).

Sub-pathway: 1-deoxy-D-xylulose 5-phosphate from D-glyceraldehyde 3-phosphate and pyruvate
Step 1 of 1: 1-deoxy-D-xylulose-5-phosphate synthase (EC 2.2.1.7). Genes: dxs (CLV40_11847, A0A2S6GHF9)
  D-glyceraldehyde 3-phosphate + pyruvate + H(+) = 1-deoxy-D-xylulose 5-phosphate + CO2 [RHEA:12605]

Pathway: 1-deoxy-D-xylulose 5-phosphate biosynthesis (metabolic intermediate biosynthesis) in Actinokineospora auranticolor.
